# Purine metabolism - Okeanomitos corallinicola
KEGG pathway ocf00230
Organism: Okeanomitos corallinicola (Prokaryotes > Bacteria > Cyanobacteriota > Okeanomitos)
The steps and any description are KEGG's general ones. This genome's genes are matched to them by orthology.
Only part of this genome's gene assignments is listed here.
Class: Metabolism > Nucleotide metabolism

De novo purine biosynthesis, PRPP + glutamine => IMP (module M00048, complete in this genome)
(1) 5-Phospho-alpha-D-ribose 1-diphosphate + L-Glutamine => 5-Phosphoribosylamine. 5-Phosphoribosylamine + Diphosphate + L-Glutamate <=> L-Glutamine + 5-Phospho-alpha-D-ribose 1-diphosphate + H2O (R01072, EC 2.4.2.14). Catalysed by amidophosphoribosyltransferase: purF (WJM97_04085).
(2) 5-Phosphoribosylamine => 5'-Phosphoribosylglycinamide. ATP + 5-Phosphoribosylamine + Glycine <=> ADP + Orthophosphate + 5'-Phosphoribosylglycinamide (R04144, EC 6.3.4.13). Catalysed by phosphoribosylamine---glycine ligase: purD (WJM97_16680).
(3) 5'-Phosphoribosylglycinamide => 5'-Phosphoribosyl-N-formylglycinamide. 10-Formyltetrahydrofolate + 5'-Phosphoribosylglycinamide <=> Tetrahydrofolate + 5'-Phosphoribosyl-N-formylglycinamide (R04325, EC 2.1.2.2). Catalysed by phosphoribosylglycinamide formyltransferase 1: purN (WJM97_18140).
(4) 5'-Phosphoribosyl-N-formylglycinamide => 2-(Formamido)-N1-(5'-phosphoribosyl)acetamidine. ATP + 5'-Phosphoribosyl-N-formylglycinamide + L-Glutamine + H2O <=> ADP + Orthophosphate + 2-(Formamido)-N1-(5'-phosphoribosyl)acetamidine + L-Glutamate (R04463, EC 6.3.5.3). Catalysed by phosphoribosylformylglycinamidine synthase subunit PurS: purS (WJM97_13675); phosphoribosylformylglycinamidine synthase subunit PurQ / glutaminase: purQ (WJM97_13680); phosphoribosylformylglycinamidine synthase subunit PurL: purL (WJM97_04090).
(5) 2-(Formamido)-N1-(5'-phosphoribosyl)acetamidine => Aminoimidazole ribotide. ATP + 2-(Formamido)-N1-(5'-phosphoribosyl)acetamidine <=> ADP + Orthophosphate + Aminoimidazole ribotide (R04208, EC 6.3.3.1). Catalysed by phosphoribosylformylglycinamidine cyclo-ligase: purM (WJM97_17760).
(6) Aminoimidazole ribotide => 5-Carboxyamino-1-(5-phospho-D-ribosyl)imidazole. Reaction R07404.
(7) 5-Carboxyamino-1-(5-phospho-D-ribosyl)imidazole <=> 1-(5-Phospho-D-ribosyl)-5-amino-4-imidazolecarboxylate (R07405, EC 5.4.99.18). Catalysed by 5-(carboxyamino)imidazole ribonucleotide mutase: purE (WJM97_20395).
(8) 1-(5-Phospho-D-ribosyl)-5-amino-4-imidazolecarboxylate <=> 1-(5'-Phosphoribosyl)-5-amino-4-(N-succinocarboxamide)-imidazole. ATP + 1-(5-Phospho-D-ribosyl)-5-amino-4-imidazolecarboxylate + L-Aspartate <=> ADP + Orthophosphate + 1-(5'-Phosphoribosyl)-5-amino-4-(N-succinocarboxamide)-imidazole (R04591, EC 6.3.2.6). Catalysed by phosphoribosylaminoimidazole-succinocarboxamide synthase: purC (WJM97_10040).
(9) 1-(5'-Phosphoribosyl)-5-amino-4-(N-succinocarboxamide)-imidazole <=> 1-(5'-Phosphoribosyl)-5-amino-4-imidazolecarboxamide. 1-(5'-Phosphoribosyl)-5-amino-4-(N-succinocarboxamide)-imidazole <=> Fumarate + 1-(5'-Phosphoribosyl)-5-amino-4-imidazolecarboxamide (R04559, EC 4.3.2.2). Catalysed by adenylosuccinate lyase: purB (WJM97_09360).
(10) 1-(5'-Phosphoribosyl)-5-amino-4-imidazolecarboxamide => 1-(5'-Phosphoribosyl)-5-formamido-4-imidazolecarboxamide. 10-Formyltetrahydrofolate + 1-(5'-Phosphoribosyl)-5-amino-4-imidazolecarboxamide <=> Tetrahydrofolate + 1-(5'-Phosphoribosyl)-5-formamido-4-imidazolecarboxamide (R04560, EC 2.1.2.3). Catalysed by phosphoribosylaminoimidazolecarboxamide formyltransferase / IMP cyclohydrolase: purH (WJM97_19110).
(11) 1-(5'-Phosphoribosyl)-5-formamido-4-imidazolecarboxamide <=> IMP. IMP + H2O <=> 1-(5'-Phosphoribosyl)-5-formamido-4-imidazolecarboxamide (R01127, EC 3.5.4.10). Catalysed by phosphoribosylaminoimidazolecarboxamide formyltransferase / IMP cyclohydrolase: purH.

Adenine ribonucleotide biosynthesis, IMP => ADP,ATP (module M00049, complete in this genome)
(1) IMP => N6-(1,2-Dicarboxyethyl)-AMP. GTP + IMP + L-Aspartate <=> GDP + Orthophosphate + N6-(1,2-Dicarboxyethyl)-AMP (R01135, EC 6.3.4.4). Catalysed by adenylosuccinate synthase: WJM97_14105.
(2) N6-(1,2-Dicarboxyethyl)-AMP => AMP. N6-(1,2-Dicarboxyethyl)-AMP <=> Fumarate + AMP (R01083, EC 4.3.2.2). Catalysed by adenylosuccinate lyase: purB.
(3) AMP <=> ADP. ATP + AMP <=> 2 ADP (R00127, EC 2.7.4.3). Catalysed by adenylate kinase: WJM97_03260.
(4) ADP <=> ATP. ATP + NDP <=> ADP + Nucleoside triphosphate (R00331, EC 2.7.4.6). Catalysed by nucleoside-diphosphate kinase: ndk (WJM97_18675).

Guanine ribonucleotide biosynthesis, IMP => GDP,GTP (module M00050, partly present)
(1) IMP => Xanthosine 5'-phosphate. Reaction R01130.
(2) Xanthosine 5'-phosphate => GMP. ATP + Xanthosine 5'-phosphate + Ammonia <=> AMP + Diphosphate + GMP (R01230, EC 6.3.5.2). Catalysed by GMP synthase (glutamine-hydrolysing): guaA (WJM97_19485). Alternatively: ATP + Xanthosine 5'-phosphate + L-Glutamine + H2O <=> AMP + Diphosphate + GMP + L-Glutamate (R01231, EC 6.3.5.2). Catalysed by GMP synthase (glutamine-hydrolysing): guaA.
(3) GMP <=> GDP. ATP + GMP <=> ADP + GDP (R00332, EC 2.7.4.8). Catalysed by guanylate kinase: gmk (WJM97_15975).
(4) GDP <=> GTP. ATP + GDP <=> ADP + GTP (R00330, EC 2.7.4.6). Catalysed by nucleoside-diphosphate kinase: ndk.

Adenine ribonucleotide degradation, AMP => Urate (module M00958, partly present)
(1) AMP => IMP. Reaction R00181.
(2) IMP => Inosine. IMP + H2O <=> Inosine + Orthophosphate (R01126, EC 3.1.3.5). Catalysed by 5'/3'-nucleotidase: surE (WJM97_03475), surE (WJM97_18550).
(3) From the substrate of step 1: AMP => Adenosine. AMP + H2O <=> Adenosine + Orthophosphate (R00183, EC 3.1.3.5). Catalysed by 5'/3'-nucleotidase: surE.
(4) Adenosine => Inosine. Adenosine + H2O <=> Inosine + Ammonia (R01560, EC 3.5.4.4). Catalysed by purine-nucleoside/S-methyl-5'-thioadenosine phosphorylase / adenosine deaminase: pgeF (WJM97_12510).
(5) Inosine <=> Hypoxanthine. Inosine + Orthophosphate <=> Hypoxanthine + alpha-D-Ribose 1-phosphate (R01863, EC 2.4.2.1). Catalysed by purine-nucleoside/S-methyl-5'-thioadenosine phosphorylase / adenosine deaminase: pgeF.
(6) Hypoxanthine => Xanthine. Reaction R01768 or R01769.
(7) Xanthine => Urate. Reaction R02103 or R02107.

Guanine ribonucleotide degradation, GMP => Urate (module M00959, partly present)
(1) GMP => Guanosine. GMP + H2O <=> Guanosine + Orthophosphate (R01227, EC 3.1.3.5). Catalysed by 5'/3'-nucleotidase: surE.
(2) Guanosine <=> Guanine. Guanosine + Orthophosphate <=> Guanine + alpha-D-Ribose 1-phosphate (R02147, EC 2.4.2.1). Catalysed by purine-nucleoside/S-methyl-5'-thioadenosine phosphorylase / adenosine deaminase: pgeF.
(3) Guanine => Xanthine. Reaction R01676.
(4) Xanthine => Urate. Reaction R02103 or R02107.

Further reactions
- dAMP <=> dADP. ATP + dAMP <=> ADP + dADP (R01547, EC 2.7.4.3). Catalysed by adenylate kinase: WJM97_03260.
- dADP <=> dATP. ATP + dADP <=> ADP + dATP (R01137, EC 2.7.4.6). Catalysed by nucleoside-diphosphate kinase: ndk.
- dAMP <=> Deoxyadenosine. dAMP + H2O <=> Deoxyadenosine + Orthophosphate (R02088, EC 3.1.3.5). Catalysed by 5'/3'-nucleotidase: surE.
- Adenosine <=> Adenine. Adenosine + Orthophosphate <=> Adenine + alpha-D-Ribose 1-phosphate (R01561, EC 2.4.2.1). Catalysed by purine-nucleoside/S-methyl-5'-thioadenosine phosphorylase / adenosine deaminase: pgeF.
- Xanthosine 5'-phosphate => Xanthosine. Xanthosine 5'-phosphate + H2O <=> Xanthosine + Orthophosphate (R02719, EC 3.1.3.5). Catalysed by 5'/3'-nucleotidase: surE.
- Urea => HCO3- + Ammonia. Urea + 2 H2O <=> HCO3- + 2 Ammonia (R13420, EC 3.5.1.5). Catalysed by urease subunit alpha: ureC (WJM97_05700); urease subunit gamma: ureA (WJM97_05715).
- ATP => 3',5'-Cyclic AMP. ATP <=> 3',5'-Cyclic AMP + Diphosphate (R00089, EC 4.6.1.1). Catalysed by adenylate cyclase: WJM97_10065.
- ATP => dATP. dATP + Thioredoxin disulfide + H2O <=> ATP + Thioredoxin (R02014, EC 1.17.4.2). Catalysed by ribonucleotide reductase, class II: nrdJ (WJM97_02360).
- dGDP <=> dGTP. ATP + dGDP <=> ADP + dGTP (R01857, EC 2.7.4.6). Catalysed by nucleoside-diphosphate kinase: ndk.
- dGTP => dGMP. dGTP + H2O <=> dGMP + Diphosphate (R01855, EC 3.6.1.-). Catalysed by XTP/dITP diphosphohydrolase: rdgB (WJM97_18150).
- dGMP <=> Deoxyguanosine. dGMP + H2O <=> Deoxyguanosine + Orthophosphate (R01968, EC 3.1.3.5). Catalysed by 5'/3'-nucleotidase: surE.
- dGMP <=> dGDP. ATP + dGMP <=> ADP + dGDP (R02090, EC 2.7.4.8). Catalysed by guanylate kinase: gmk.
- N6-Succino-2-amino-2'-deoxyadenylate => dZMP. N6-Succino-2-amino-2'-deoxyadenylate <=> dZMP + Fumarate (R12851, EC 4.3.2.2). Catalysed by adenylosuccinate lyase: purB.
- dZMP => dZDP. dZMP + ATP <=> dZDP + ADP (R12852, EC 2.7.4.8). Catalysed by guanylate kinase: gmk.
- dZDP => dZTP. dZDP + ATP <=> dZTP + ADP (R12853, EC 2.7.4.6). Catalysed by nucleoside-diphosphate kinase: ndk.
- GTP => Guanosine 3'-diphosphate 5'-triphosphate. ATP + GTP <=> AMP + Guanosine 3'-diphosphate 5'-triphosphate (R00429, EC 2.7.6.5). Catalysed by GTP diphosphokinase / guanosine-3',5'-bis(diphosphate) 3'-diphosphatase: WJM97_17055.
- Guanosine 3',5'-bis(diphosphate) <=> GDP. Guanosine 3',5'-bis(diphosphate) + H2O <=> GDP + Diphosphate (R00336, EC 3.1.7.2). Catalysed by GTP diphosphokinase / guanosine-3',5'-bis(diphosphate) 3'-diphosphatase: WJM97_17055.
- GTP => 3',5'-Cyclic GMP. GTP <=> 3',5'-Cyclic GMP + Diphosphate (R00434, EC 4.6.1.1). Catalysed by adenylate cyclase: WJM97_10065.
- GTP => dGTP. dGTP + Thioredoxin disulfide + H2O <=> GTP + Thioredoxin (R02020, EC 1.17.4.2). Catalysed by ribonucleotide reductase, class II: nrdJ.
- IDP <=> ITP. ATP + IDP <=> ADP + ITP (R00722, EC 2.7.4.6). Catalysed by nucleoside-diphosphate kinase: ndk.
- ITP => IMP. ITP + H2O <=> IMP + Diphosphate (R00720, EC 3.6.1.66). Catalysed by XTP/dITP diphosphohydrolase: rdgB.
- XTP => Xanthosine 5'-phosphate. XTP + H2O <=> Xanthosine 5'-phosphate + Diphosphate (R02720, EC 3.6.1.66). Catalysed by XTP/dITP diphosphohydrolase: rdgB.
- dIDP <=> dITP. ATP + dIDP <=> ADP + dITP (R03530, EC 2.7.4.6). Catalysed by nucleoside-diphosphate kinase: ndk.
- dITP => 2'-Deoxyinosine 5'-phosphate. dITP + H2O <=> 2'-Deoxyinosine 5'-phosphate + Diphosphate (R03531, EC 3.6.1.66). Catalysed by XTP/dITP diphosphohydrolase: rdgB.
- 3'-AMP => Adenosine. 3'-AMP + H2O <=> Adenosine + Orthophosphate (R01562, EC 3.1.3.6). Catalysed by 5'/3'-nucleotidase: surE.
- Guanosine 3'-phosphate => Guanosine. Guanosine 3'-phosphate + H2O <=> Guanosine + Orthophosphate (R02148, EC 3.1.3.6). Catalysed by 5'/3'-nucleotidase: surE.
- Sulfate => Adenylyl sulfate. ATP + Sulfate <=> Diphosphate + Adenylyl sulfate (R00529, EC 2.7.7.4). Catalysed by sulfate adenylyltransferase: sat (WJM97_07770).
- Adenylyl sulfate => 3'-Phosphoadenylyl sulfate. ATP + Adenylyl sulfate <=> ADP + 3'-Phosphoadenylyl sulfate (R00509, EC 2.7.1.25). Catalysed by adenylylsulfate kinase: cysC (WJM97_05010).

Modules complete in this genome
- De novo purine biosynthesis, PRPP + glutamine => IMP (M00048)
- Adenine ribonucleotide biosynthesis, IMP => ADP,ATP (M00049)
